# Naphthalene degradation - Brevibacterium spongiae
KEGG pathway bspo00626
Organism: Brevibacterium spongiae (Prokaryotes > Bacteria > Actinomycetota > Brevibacterium)
Derived from the reference map by orthology, which does not show that the pathway is active here.
Class: Metabolism > Xenobiotics biodegradation and metabolism

## Reactions
  1-Hydroxymethylnaphthalene => 1-Naphthaldehyde. 1-Hydroxymethylnaphthalene + NAD+ <=> 1-Naphthaldehyde + NADH + H+ (R06917, EC 1.1.1.1). Catalysed by alcohol dehydrogenase: L1F31_12430; alcohol dehydrogenase, propanol-preferring: L1F31_01640, adhP (L1F31_05855), L1F31_12430.
  (2-Naphthyl)methanol => 2-Naphthaldehyde. (2-Naphthyl)methanol + NAD+ <=> 2-Naphthaldehyde + NADH + H+ (R06927, EC 1.1.1.1). Catalysed by alcohol dehydrogenase: L1F31_12430; alcohol dehydrogenase, propanol-preferring: L1F31_01640, adhP, L1F31_12430.

## Compounds on the reference map, across all species
Catechol; Succinyl-CoA; 2,5-Dihydroxybenzoate; Salicylate; Naphthalene; (2-Naphthyl)methanol; 2,3-Dihydroxytoluene; Naphthalene-1,2-diol; 1-Hydroxy-2-naphthoate; cis-1,2-Dihydronaphthalene-1,2-diol; Salicylaldehyde; trans-o-Hydroxybenzylidenepyruvate; 2-Hydroxychromene-2-carboxylate; 4-Methylcatechol; 1-Methylnaphthalene; cis-1,2-Dihydroxy-1,2-dihydro-8-methylnaphthalene; 1,2-Dihydroxy-8-methylnaphthalene; 2-Hydroxy-8-methylchromene-2-carboxylate; 2-Hydroxy-3-methylbenzalpyruvate; 3-Methylsalicylaldehyde; 3-Methylsalicylate; 1-Hydroxymethylnaphthalene; 1-Naphthaldehyde; 1-Naphthoic acid; cis-1,2-Dihydroxy-1,2-dihydro-8-carboxynaphthalene; 1,2-Dihydroxy-8-carboxynaphthalene; 2-Carboxy-2-hydroxy-8-carboxychromene; 2-Hydroxy-3-carboxybenzalpyruvate; 3-Formylsalicylic acid; 2-Hydroxyisophthalic acid; 2-Methylnaphthalene; 2-Naphthaldehyde; 4-Formylsalicylic acid; 2-Naphthoic acid; cis-1,2-Dihydroxy-1,2-dihydro-7-methylnaphthalene; 4-Methylsalicylate; cis-1,2-Dihydroxy-1,2-dihydro-7-hydroxymethylnaphthalene; 1,2-Dihydroxy-7-hydroxymethylnaphthalene; 2-Hydroxy-7-hydroxymethylchromene-2-carboxylate; 2-Hydroxy-4-hydroxymethylbenzalpyruvate; 4-Hydroxymethylsalicylaldehyde; 4-Hydroxymethylsalicylate; 4-Hydroxymethylcatechol; 5,6,7,8-Tetrahydro-2-naphthoic acid; cis-2-Carboxycyclohexyl-acetic acid; Decahydro-2-naphthoic acid; Tetralin; 2-Naphtylmethylsuccinic acid; Naphthyl-2-methyl-succinyl-CoA; Naphthyl-2-methylene-succinyl-CoA; Naphthyl-2-hydroxymethyl-succinyl CoA; Naphthyl-2-oxomethyl-succinyl-CoA; 2-Naphthoyl-CoA; 1,6-Naphthalenedisulfonic acid; 2,6-Naphthalenedisulfonic acid; 1,2-Dihydroxynaphthalene-6-sulfonate; (Z)-4-(2-Hydroxy-5-sulfonatophenyl)-2-oxo-3-butenoate; 5-Sulfosalicylate; 1-Naphthalenesulfonic acid; 2-Naphthalenesulfonic acid

## Related pathways
  Tyrosine metabolism; Benzoate degradation; Xylene degradation
